# Protein homeostasis > autophagy > initiation complex > multifunctional scaffold component ATG11

Organism: Tarenaya hassleriana
Source: MapMan bin assignment (PLAZA 5.0)

Genes assigned to this bin (3):
- THA.LOC104803909
- THA.LOC104803549
- THA.LOC104815517

Identifier: 19.3.1.3
Parent bin: Protein homeostasis > autophagy > initiation complex
